Pathway: Galactose metabolism - Waddlia chondrophila
KEGG pathway wch00052
Organism: Waddlia chondrophila (Prokaryotes > Bacteria > Chlamydiota > Waddlia)
Genes are placed on KEGG's reference pathway by orthology. The organism may not use every step.
Class: Metabolism > Carbohydrate metabolism

[Reactions]
- UDP-alpha-D-galactose <=> UDP-glucose. UDP-glucose <=> UDP-alpha-D-galactose (R00291, EC 5.1.3.2). Catalysed by UDP-glucose 4-epimerase: galE (wcw_1415), hldD (wcw_0979).
- alpha-D-Glucose <=> alpha-D-Glucose 6-phosphate. ATP + alpha-D-Glucose <=> ADP + alpha-D-Glucose 6-phosphate (R01786, EC 2.7.1.2). Catalysed by glucokinase: glk (wcw_0762).

[Compounds on the reference map, across all species]
UDP-glucose; D-Glucose; UDP-alpha-D-galactose; D-Fructose 6-phosphate; Sucrose; D-Fructose; D-Glucose 1-phosphate; Glycerone phosphate; Glycerol; D-Glyceraldehyde 3-phosphate; D-Galactose; myo-Inositol; D-Mannose; Lactose; alpha-D-Glucose; alpha-D-Galactose 1-phosphate; Raffinose; D-Glyceraldehyde; alpha-D-Glucose 6-phosphate; D-Sorbitol; D-Tagatose; D-Galactonate; alpha-D-Galactose; D-Tagatose 6-phosphate; D-Galactose 6-phosphate; N-Acetyl-D-galactosamine; 2-Dehydro-3-deoxy-D-galactonate; alpha-D-Galactosyl-(1->3)-1D-myo-inositol; 2-Dehydro-3-deoxy-6-phospho-D-galactonate; Stachyose; Galactitol; D-Galactosamine; D-Galactono-1,5-lactone; D-Galactono-1,4-lactone; UDP-alpha-D-galactofuranose; D-Tagatose 1,6-bisphosphate; Lactose 6'-phosphate; Melibiitol; Epimelibiose; 3-beta-D-Galactosyl-sn-glycerol; Melibiose; D-Gal alpha 1->6D-Gal alpha 1->6D-Glucose; Galactan; Galactitol 1-phosphate; N-Acetyl-D-galactosamine 6-phosphate; D-Galactosamine 6-phosphate

[Related pathways]
- Glycolysis / Gluconeogenesis; Pentose phosphate pathway; Pentose and glucuronate interconversions; Fructose and mannose metabolism; Amino sugar and nucleotide sugar metabolism
